One subsystem of Photobacterium_phosphoreum_A12_bc58_testmultiplegenomes (TheMEMOLab/SalmonMicrobialGenomeAtlas_SMGA), a genome-scale metabolic model of Photobacterium phosphoreum: 12 reactions and 11 genes.
The model file names no subsystems; reactions are grouped by the subsystem or pathway that their identifiers have in BiGG, VMH, KEGG or MetaCyc, so a group may be only a fragment of its pathway.

1. Acetyl CoA acetyl CoA C acetyltransferase, EC 2.3.1.9
   2 Acetyl-CoA → Coenzyme A + Acetoacetyl-CoA  (cytosol)
   Genes: Photobacterium_phosphoreum_A12_bc58__testmultiplegenomes.RAST.CDS.4288 or (Photobacterium_phosphoreum_A12_bc58__testmultiplegenomes.RAST.CDS.4288 or Photobacterium_phosphoreum_A12_bc58__testmultiplegenomes.RAST.CDS.600 or Photobacterium_phosphoreum_A12_bc58__testmultiplegenomes.RAST.CDS.1546 or Photobacterium_phosphoreum_A12_bc58__testmultiplegenomes.RAST.CDS.1545)

2. S 3 Hydroxybutanoyl CoA NAD plus oxidoreductase, EC 1.1.1.211, 1.1.1.35
   Nicotinamide adenine dinucleotide + (S)-3-Hydroxybutanoyl-CoA ⇌ H+ + Nicotinamide adenine dinucleotide - reduced + Acetoacetyl-CoA  (cytosol)
   Genes: (Photobacterium_phosphoreum_A12_bc58__testmultiplegenomes.RAST.CDS.599 or Photobacterium_phosphoreum_A12_bc58__testmultiplegenomes.RAST.CDS.1548 or Photobacterium_phosphoreum_A12_bc58__testmultiplegenomes.RAST.CDS.1549 or Photobacterium_phosphoreum_A12_bc58__testmultiplegenomes.RAST.CDS.1547) or (Photobacterium_phosphoreum_A12_bc58__testmultiplegenomes.RAST.CDS.1549 or Photobacterium_phosphoreum_A12_bc58__testmultiplegenomes.RAST.CDS.1547 or Photobacterium_phosphoreum_A12_bc58__testmultiplegenomes.RAST.CDS.1548 or Photobacterium_phosphoreum_A12_bc58__testmultiplegenomes.RAST.CDS.599)

3. Palmitoyl CoA oxygen 2 oxidoreductase, EC 1.3.3.6, 1.3.8.9, 1.3.99.-
   H+ + Flavin adenine dinucleotide oxidized + Palmitoyl-CoA (n-C16:0CoA) ⇌ Flavin adenine dinucleotide reduced + Trans-Hexadec-2-enoyl-CoA  (cytosol)
   Genes: (Photobacterium_phosphoreum_A12_bc58__testmultiplegenomes.RAST.CDS.1866 or Photobacterium_phosphoreum_A12_bc58__testmultiplegenomes.RAST.CDS.1867) or Photobacterium_phosphoreum_A12_bc58__testmultiplegenomes.RAST.CDS.3322

4. Glutaryl CoA acceptor 2 3 oxidoreductase decarboxylating, EC 1.3.99.7
   H+ + Flavin adenine dinucleotide oxidized + Glutaryl-CoA mitochondria → CO2 + Flavin adenine dinucleotide reduced + Crotonoyl-CoA  (cytosol)
   Genes: Photobacterium_phosphoreum_A12_bc58__testmultiplegenomes.RAST.CDS.1867 or Photobacterium_phosphoreum_A12_bc58__testmultiplegenomes.RAST.CDS.1866

5. Butanoyl CoA oxygen 2 oxidoreductase, EC 1.3.3.6, 1.3.8.1, 1.3.99.-
   Flavin adenine dinucleotide reduced + Crotonoyl-CoA → H+ + Flavin adenine dinucleotide oxidized + Butanoyl-CoA  (cytosol)
   Genes: Photobacterium_phosphoreum_A12_bc58__testmultiplegenomes.RAST.CDS.1866 or Photobacterium_phosphoreum_A12_bc58__testmultiplegenomes.RAST.CDS.1867

6. S 3 Hydroxybutanoyl CoA hydro lyase, EC 4.2.1.-, 4.2.1.17, 4.2.1.55
   (S)-3-Hydroxybutanoyl-CoA → H2O + Crotonoyl-CoA  (cytosol)
   Genes: Photobacterium_phosphoreum_A12_bc58__testmultiplegenomes.RAST.CDS.1548 or Photobacterium_phosphoreum_A12_bc58__testmultiplegenomes.RAST.CDS.1547 or Photobacterium_phosphoreum_A12_bc58__testmultiplegenomes.RAST.CDS.1549 or Photobacterium_phosphoreum_A12_bc58__testmultiplegenomes.RAST.CDS.599

7. S 3 Hydroxybutanoyl CoA 3 epimerase, EC 5.1.2.3
   (S)-3-Hydroxybutanoyl-CoA ⇌ 3hbcoa_R  (cytosol)
   Genes: Photobacterium_phosphoreum_A12_bc58__testmultiplegenomes.RAST.CDS.599 or Photobacterium_phosphoreum_A12_bc58__testmultiplegenomes.RAST.CDS.1548 or Photobacterium_phosphoreum_A12_bc58__testmultiplegenomes.RAST.CDS.1547 or Photobacterium_phosphoreum_A12_bc58__testmultiplegenomes.RAST.CDS.1549

8. Octanoyl CoA oxygen 2 oxidoreductase, EC 1.3.3.6, 1.3.99.-, 1.3.99.13
   H+ + Flavin adenine dinucleotide oxidized + Octanoyl-CoA (n-C8:0CoA) ⇌ Flavin adenine dinucleotide reduced + Trans-Oct-2-enoyl-CoA  (cytosol)
   Genes: (Photobacterium_phosphoreum_A12_bc58__testmultiplegenomes.RAST.CDS.1866 or Photobacterium_phosphoreum_A12_bc58__testmultiplegenomes.RAST.CDS.1867) or Photobacterium_phosphoreum_A12_bc58__testmultiplegenomes.RAST.CDS.3322

9. Lauroyl CoA acceptor 2 3 oxidoreductase, EC 1.3.3.6, 1.3.99.-, 1.3.99.13
   H+ + Flavin adenine dinucleotide oxidized + Dodecanoyl-CoA (n-C12:0CoA) ⇌ Flavin adenine dinucleotide reduced + Trans-Dodec-2-enoyl-CoA  (cytosol)
   Genes: Photobacterium_phosphoreum_A12_bc58__testmultiplegenomes.RAST.CDS.1867 or Photobacterium_phosphoreum_A12_bc58__testmultiplegenomes.RAST.CDS.1866

10. Tetradecanoyl CoA acceptor 2 3 oxidoreductase, EC 1.3.3.6, 1.3.99.-, 1.3.99.13
   H+ + Flavin adenine dinucleotide oxidized + Tetradecanoyl-CoA (n-C14:0CoA) ⇌ Flavin adenine dinucleotide reduced + Trans-Tetradec-2-enoyl-CoA  (cytosol)
   Genes: (Photobacterium_phosphoreum_A12_bc58__testmultiplegenomes.RAST.CDS.1866 or Photobacterium_phosphoreum_A12_bc58__testmultiplegenomes.RAST.CDS.1867) or Photobacterium_phosphoreum_A12_bc58__testmultiplegenomes.RAST.CDS.3322

11. Hexanoyl CoA acceptor 2 3 oxidoreductase, EC 1.3.3.6, 1.3.8.1, 1.3.99.-
   H+ + Flavin adenine dinucleotide oxidized + Hexanoyl-CoA (n-C6:0CoA) ⇌ Flavin adenine dinucleotide reduced + Trans-Hex-2-enoyl-CoA  (cytosol)
   Genes: (Photobacterium_phosphoreum_A12_bc58__testmultiplegenomes.RAST.CDS.1867 or Photobacterium_phosphoreum_A12_bc58__testmultiplegenomes.RAST.CDS.1866) or Photobacterium_phosphoreum_A12_bc58__testmultiplegenomes.RAST.CDS.3322

12. Decanoyl CoA acceptor 2 3 oxidoreductase, EC 1.3.3.6, 1.3.99.-, 1.3.99.13
   H+ + Flavin adenine dinucleotide oxidized + Decanoyl-CoA (n-C10:0CoA) ⇌ Flavin adenine dinucleotide reduced + Trans-Dec-2-enoyl-CoA  (cytosol)
   Genes: (Photobacterium_phosphoreum_A12_bc58__testmultiplegenomes.RAST.CDS.1867 or Photobacterium_phosphoreum_A12_bc58__testmultiplegenomes.RAST.CDS.1866) or Photobacterium_phosphoreum_A12_bc58__testmultiplegenomes.RAST.CDS.3322

Subsystem: Fatty Acid Degradation